EMBL GEMs Jannaschia donghaensis CECT 7802: Putative Transporters
Organism: Jannaschia donghaensis CECT 7802
3 reactions.
The model file names no subsystems; reactions are grouped by the subsystem or pathway that their identifiers have in BiGG, VMH, KEGG or MetaCyc, so a group may be only a fragment of its pathway.

- Cyanate [extracellular space] + H+ [extracellular space] → Cyanate [cytosol] + H+ [cytosol]. Cyanate transport via proton symport, no gene assigned.
- D-Galactarate [extracellular space] + H+ [extracellular space] ⇌ D-Galactarate [cytosol] + H+ [cytosol]. D-galactarte transport via proton symport, reversible, no gene assigned.
- 4-Aminobutanoate [cytosol] + L-Glutamate [extracellular space] ⇌ L-Glutamate [cytosol] + 4-Aminobutanoate [extracellular space]. 4-aminobutyrate/glutamate antiport, no gene assigned.